Organism: Homo sapiens

Predicted complexes listed under this subunit:
1. DDHD2, [this subunit] [hu.MAP]
2. RIMOC1, DDHD2, [this subunit] [hu.MAP]

Subunit: SEC23IP